Organism: Microlunatus flavus. Proteins placed by automatic annotation (unreviewed entries).

Sub-pathway: FMN from riboflavin (ATP route)
Step 1 of 1: riboflavin kinase (EC 2.7.1.26); FAD synthase (EC 2.7.7.2). Genes: SAMN05421756_102576 (A0A1H9DKP9)
  riboflavin + ATP = FMN + ADP + H(+) [RHEA:14357]
  FMN + ATP + H(+) = FAD + diphosphate [RHEA:17237]

Pathway: FMN biosynthesis (cofactor biosynthesis) in Microlunatus flavus.
